UMP biosynthesis via salvage pathway in Fastidiosipila sanguinis

Class: Pyrimidine metabolism. Proteins placed by automatic annotation (unreviewed entries).

Sub-pathway: uracil from uridine (phosphorylase route)
Step 1 of 1: uridine phosphorylase (EC 2.4.2.3); pyrimidine-nucleoside phosphorylase (EC 2.4.2.2). Genes: udp (C5Q98_02035, A0A2S0KM47)
  uridine + phosphate = alpha-D-ribose 1-phosphate + uracil [RHEA:24388]

Sub-pathway: UMP from uracil
Step 1 of 1: uracil phosphoribosyltransferase (EC 2.4.2.9). Genes: upp (C5Q98_05185, A0A2S0KNM6)
  UMP + diphosphate = 5-phospho-alpha-D-ribose 1-diphosphate + uracil [RHEA:13017]
